Galactose metabolism - Cutibacterium modestum
KEGG pathway prl00052
Organism: Cutibacterium modestum (Prokaryotes > Bacteria > Actinomycetota > Cutibacterium)
Projected from a reference pathway through KEGG orthologs, so not all of it need apply to this organism.
Class: Metabolism > Carbohydrate metabolism

## Galactose degradation, Leloir pathway, galactose => alpha-D-glucose-1P (module M00632, partly present)
Step 1: D-Galactose <=> alpha-D-Galactose (R10619, EC 5.1.3.3). Catalysed by aldose 1-epimerase: BCB70_01645.
Step 2: alpha-D-Galactose => alpha-D-Galactose 1-phosphate. ATP + alpha-D-Galactose <=> ADP + alpha-D-Galactose 1-phosphate (R01092, EC 2.7.1.6). Catalysed by galactokinase: BCB70_06905, BCB70_07425.
Step 3: alpha-D-Galactose 1-phosphate + UDP-glucose <=> UDP-alpha-D-galactose + D-Glucose 1-phosphate. Reaction R00955. No gene is listed for this step.
Step 4: UDP-alpha-D-galactose <=> UDP-glucose. UDP-glucose <=> UDP-alpha-D-galactose (R00291, EC 5.1.3.2). Catalysed by UDP-glucose 4-epimerase: BCB70_06270.

## Further reactions
- D-Tagatose 6-phosphate <=> D-Tagatose 1,6-bisphosphate. D-Tagatose 6-phosphate + ATP <=> D-Tagatose 1,6-bisphosphate + ADP (R03236, EC 2.7.1.11). Catalysed by 6-phosphofructokinase 1: BCB70_07020; 6-phosphofructokinase 2: BCB70_05905; ATP-dependent phosphofructokinase / diphosphate-dependent phosphofructokinase: BCB70_06195.
- D-Tagatose 6-phosphate <=> D-Tagatose 1,6-bisphosphate. CTP + D-Tagatose 6-phosphate <=> CDP + D-Tagatose 1,6-bisphosphate (R03237, EC 2.7.1.11). Catalysed by 6-phosphofructokinase 1: BCB70_07020; 6-phosphofructokinase 2: BCB70_05905.
- D-Tagatose 6-phosphate <=> D-Tagatose 1,6-bisphosphate. UTP + D-Tagatose 6-phosphate <=> UDP + D-Tagatose 1,6-bisphosphate (R03238, EC 2.7.1.11). Catalysed by 6-phosphofructokinase 1: BCB70_07020; 6-phosphofructokinase 2: BCB70_05905.
- D-Tagatose 6-phosphate <=> D-Tagatose 1,6-bisphosphate. ITP + D-Tagatose 6-phosphate <=> IDP + D-Tagatose 1,6-bisphosphate (R03239, EC 2.7.1.11). Catalysed by 6-phosphofructokinase 1: BCB70_07020; 6-phosphofructokinase 2: BCB70_05905.
- Galactitol => Galactitol 1-phosphate. Galactitol + Protein N(pi)-phospho-L-histidine <=> Galactitol 1-phosphate + Protein histidine (R05570, EC 2.7.1.200). Catalysed by galactitol PTS system EIIA component: BCB70_04670, BCB70_06380; galactitol PTS system EIIB component: BCB70_04710, BCB70_06390; galactitol PTS system EIIC component: BCB70_06385.
- Lactose => alpha-D-Glucose + D-Galactose. Lactose + H2O <=> alpha-D-Glucose + D-Galactose (R01678, EC 3.2.1.23). Catalysed by beta-galactosidase: BCB70_09910.
- alpha-D-Glucose <=> alpha-D-Glucose 6-phosphate. ATP + alpha-D-Glucose <=> ADP + alpha-D-Glucose 6-phosphate (R01786, EC 2.7.1.2). Catalysed by glucokinase: BCB70_00195.
- Galactan => D-Galactose. Galactan + H2O <=> D-Galactose + Galactan (R01105, EC 3.2.1.23). Catalysed by beta-galactosidase: BCB70_09910.
- alpha-D-Galactosyl-(1->3)-1D-myo-inositol <=> D-Galactose + myo-Inositol. alpha-D-Galactosyl-(1->3)-1D-myo-inositol + H2O <=> myo-Inositol + D-Galactose (R01194, EC 3.2.1.22). Catalysed by alpha-galactosidase: BCB70_08130.
- Raffinose => Sucrose. Raffinose + H2O <=> D-Galactose + Sucrose (R01103, EC 3.2.1.22). Catalysed by alpha-galactosidase: BCB70_08130.
- Sucrose => D-Glucose + D-Fructose. Sucrose + H2O <=> D-Fructose + D-Glucose (R00801, EC 3.2.1.20). Catalysed by alpha-glucosidase: BCB70_06695, BCB70_06700, BCB70_10385.
- Melibiose => D-Galactose + D-Glucose. Melibiose + H2O <=> D-Galactose + D-Glucose (R01101, EC 3.2.1.22). Catalysed by alpha-galactosidase: BCB70_08130.
- Stachyose => D-Galactose + Raffinose. Stachyose + H2O <=> Raffinose + D-Galactose (R03634, EC 3.2.1.22). Catalysed by alpha-galactosidase: BCB70_08130.
- D-Gal alpha 1->6D-Gal alpha 1->6D-Glucose => Melibiose + D-Galactose. D-Gal alpha 1->6D-Gal alpha 1->6D-Glucose + H2O <=> D-Galactose + Melibiose (R05549, EC 3.2.1.22). Catalysed by alpha-galactosidase: BCB70_08130.
- D-Glucose 1-phosphate <=> UDP-glucose. UTP + D-Glucose 1-phosphate <=> Diphosphate + UDP-glucose (R00289, EC 2.7.7.9). Catalysed by UTP--glucose-1-phosphate uridylyltransferase: BCB70_04010.
- D-Glucose 1-phosphate <=> alpha-D-Glucose 6-phosphate (R00959, EC 5.4.2.2). Catalysed by phosphoglucomutase: BCB70_02135.
- 3-beta-D-Galactosyl-sn-glycerol <=> Glycerol + D-Galactose. 3-beta-D-Galactosyl-sn-glycerol + H2O <=> D-Galactose + Glycerol (R01104, EC 3.2.1.22). Catalysed by alpha-galactosidase: BCB70_08130.
- Epimelibiose <=> D-Mannose + D-Galactose. Epimelibiose + H2O <=> D-Mannose + D-Galactose (R01329, EC 3.2.1.22). Catalysed by alpha-galactosidase: BCB70_08130.
- Melibiitol <=> D-Sorbitol + D-Galactose. Melibiitol + H2O <=> D-Sorbitol + D-Galactose (R02926, EC 3.2.1.22). Catalysed by alpha-galactosidase: BCB70_08130.
